One subsystem of MERGEMODELS (hanpo-GEM), a genome-scale metabolic model of Ogataea polymorpha: 11 reactions and 9 genes.

- D-ribulose 5-phosphate => 2-hydroxy-3-oxobutyl phosphate + formate + H+ in the cytoplasm. 3,4-dihydroxy-2-butanone-4-phosphate synthase (EC 4.1.99.12), encoded by Hanpo2_25583. Included by getModelFromHomology
- 2-hydroxy-3-oxobutyl phosphate + 5-amino-6-(D-ribitylamino)uracil => 6,7-dimethyl-8-(1-D-ribityl)lumazine + 2 H2O + phosphate in the cytoplasm. riboflavin synthase (EC 2.5.1.78), encoded by Hanpo2_15842. Included by getModelFromHomology
- 2 6,7-dimethyl-8-(1-D-ribityl)lumazine => 5-amino-6-(D-ribitylamino)uracil + riboflavin in the cytoplasm. riboflavin synthase (EC 2.5.1.9), encoded by Hanpo2_98503. Included by getModelFromHomology
- ATP + riboflavin => ADP + FMN + H+ in the cytoplasm. riboflavin kinase (EC 2.7.1.26), encoded by Hanpo2_95934. Included by getModelFromHomology
- FMN + H2O => phosphate + riboflavin in the extracellular. acid phosphatase (secreted) (EC 3.1.3.2), encoded by Hanpo2_75774 or Hanpo2_75774 or Hanpo2_76934 or Hanpo2_75774. Included by getModelFromHomology
- GTP + 3 H2O => 2,5-diamino-4-hydroxy-6-(5-phosphoribosylamino)pyrimidine + diphosphate + formate + 2 H+ in the cytoplasm. GTP cyclohydrolase II (EC 3.5.4.25), encoded by Hanpo2_16289. Included by getModelFromHomology
- 2,5-diamino-4-hydroxy-6-(5-phosphoribosylamino)pyrimidine + H+ + NADPH => 2,5-diamino-6-(5-phosphono)ribitylamino-4(3H)-pyrimidinone + NADP(+) in the cytoplasm. 2,5-diamino-6-ribosylamino-4(3H)-pyrimidinone 5'-phosphate reductase (NADPH) (EC 1.1.1.302), encoded by Hanpo2_82246. Included by getModelFromHomology
- 2,5-diamino-6-(5-phosphono)ribitylamino-4(3H)-pyrimidinone + H+ + H2O => 5-amino-6-(5-phosphoribitylamino)uracil + ammonium in the cytoplasm. 2,5-diamino-6-ribitylamino-4(3H)-pyrimidinone 5'-phosphate deaminase (EC 3.5.4.26, 5.4.99.28), encoded by Hanpo2_82845. Included by getModelFromHomology
- ATP + riboflavin => ADP + FMN + H+ in the mitochondrion. riboflavin kinase (EC 2.7.1.26), encoded by Hanpo2_95934. Included by getModelFromHomology
- 2 H2O + TDP => H+ + 2 phosphate + thiamine in the extracellular. thiamin diphosphatase (EC 3.1.3.2), encoded by Hanpo2_75774 or Hanpo2_76934. Included by getModelFromHomology
- H2O + TMP => phosphate + thiamine in the extracellular. thiamin phosphatase (EC 3.1.3.2), encoded by Hanpo2_75774 or Hanpo2_76934. Included by getModelFromHomology

Genes: Hanpo2_82845, Hanpo2_82246, Hanpo2_25583, Hanpo2_75774, Hanpo2_76934, Hanpo2_16289, Hanpo2_95934, Hanpo2_15842, Hanpo2_98503

Subsystem: Riboflavin metabolism